Organism: Solanum lycopersicum
Source: MapMan bin assignment (MapMan store resource 539)

Genes assigned to this bin (1):
- LOC101267796 (uncharacterized LOC101267796)

MapMan bin: RNA biosynthesis > RNA polymerase II-dependent transcription > transcription initiation > SNAP snRNA transcription factor complex > component SNAPC4
Identifier: 15.3.3.7.3
Parent bin: RNA biosynthesis > RNA polymerase II-dependent transcription > transcription initiation > SNAP snRNA transcription factor complex
